One subsystem of Aliivibrio_sp__A37_bc81__testmultiplegenomes_RAST_fbamodel_SEED_model (TheMEMOLab/SalmonMicrobialGenomeAtlas_SMGA), a genome-scale metabolic model of Aliivibrio sp.: 5 reactions and 5 genes.
The model file names no subsystems; reactions are grouped by the subsystem or pathway that their identifiers have in BiGG, VMH, KEGG or MetaCyc, so a group may be only a fragment of its pathway.

- H2O + Glycerophosphocholine → H+ + Glycerol-3-phosphate + Choline in the cytosol_0. sn-Glycero-3-phosphocholine glycerophosphohydrolase (EC 3.1.4.2, 3.1.4.46), encoded by Aliivibrio_sp._A37_bc81__testmultiplegenomes.RAST.CDS.3528.
- NADP + Glycerol-3-phosphate ⇌ NADPH + H+ + Glycerone-phosphate in the cytosol_0. sn-Glycerol-3-phosphate:NADP+ 2-oxidoreductase (EC 1.1.1.94), encoded by Aliivibrio_sp._A37_bc81__testmultiplegenomes.RAST.CDS.1831.
- NAD + Glycerol-3-phosphate ⇌ NADH + H+ + Glycerone-phosphate in the cytosol_0. sn-Glycerol-3-phosphate:NAD+ 2-oxidoreductase (EC 1.1.1.8, 1.1.1.94), encoded by Aliivibrio_sp._A37_bc81__testmultiplegenomes.RAST.CDS.1831.
- FAD + H+ + Glycerol-3-phosphate ⇌ Glycerone-phosphate + FADH2 in the cytosol_0. sn-Glycerol-3-phosphate:(acceptor) 2-oxidoreductase (EC 1.1.5.3, 1.1.99.5), encoded by Aliivibrio_sp._A37_bc81__testmultiplegenomes.RAST.CDS.3468 or Aliivibrio_sp._A37_bc81__testmultiplegenomes.RAST.CDS.3469 or Aliivibrio_sp._A37_bc81__testmultiplegenomes.RAST.CDS.3479.
- H2O + Glycerophosphoethanolamine → H+ + Glycerol-3-phosphate + Aminoethanol in the cytosol_0. sn-Glycero-3-phosphoethanolamine glycerophosphohydrolase (EC 3.1.4.2, 3.1.4.46), encoded by Aliivibrio_sp._A37_bc81__testmultiplegenomes.RAST.CDS.3528.

Genes: Aliivibrio_sp._A37_bc81__testmultiplegenomes.RAST.CDS.1831, Aliivibrio_sp._A37_bc81__testmultiplegenomes.RAST.CDS.3468, Aliivibrio_sp._A37_bc81__testmultiplegenomes.RAST.CDS.3469, Aliivibrio_sp._A37_bc81__testmultiplegenomes.RAST.CDS.3479, Aliivibrio_sp._A37_bc81__testmultiplegenomes.RAST.CDS.3528

Subsystem: Glycerophospholipid metabolism